One subsystem of AGORA2 Clostridium perfringens WAL 14572, a genome-scale metabolic model of Clostridium perfringens WAL 14572, version 2.01: 4 reactions and 12 genes.

- CDP-3,6-dideoxy-D-glucose ⇌ CDP-3,6-dideoxy-D-mannose in the cytosol. CDP-3,6-dideoxy-D-glucose 2-epimerase, encoded by HMPREF9476_RS09015 or WP_003468131.1.
- dTTP + D-Glucose 1-phosphate + H+ → dTDP-glucose(2-) + Diphosphate in the cytosol. Glucose-1-Phosphate Thymidylyltransferase (EC 2.7.7.24), encoded by HMPREF9476_RS00135 or WP_003476902.1 or HMPREF9476_RS09695 or WP_003478806.1. MetaNetX MNXR69063.
- dTDP-glucose(2-) → dTDP-4-dehydro-6-deoxy-alpha-D-glucose(2-) + H2O in the cytosol. DTDPglucose 4, 6-Dehydratase (EC 4.2.1.46), encoded by HMPREF9476_RS09685 or WP_003478804.1 or WP_003478805.1 or HMPREF9476_RS09690. MetaNetX MNXR5009.
- ATP + alpha-D-Ribose 5-phosphate ⇌ ADP + H+ + D-Ribose 1,5-bisphosphate in the cytosol. ATP:D-ribose-5-phosphate 1-phosphotransferase, encoded by I6G60_RS04285 [WP_003452353.1] or HMPREF9476_RS09050.

Subsystem: Nucleotide sugar metabolism